# Salivary secretion - Cercocebus atys (sooty mangabey)
KEGG pathway caty04970
Organism: Cercocebus atys (sooty mangabey) (Eukaryotes > Animals > Mammals > Primates)
Projected from a reference pathway through KEGG orthologs, so not all of it need apply to this organism.
Class: Organismal Systems > Digestive system

[Interactions and regulation (reference wiring, genes placed by orthology)]
  L-Noradrenaline activates ADRB1/ADRB2/ADRB3 and ADRA1A/ADRA1B/ADRA1D.
  ADRB1/ADRB2/ADRB3 activates 105585318 [GNAS]/105585319 [GNAS].
  105585318 [GNAS]/105585319 [GNAS] activates ADCY1 group (ADCY1, ADCY2, ADCY3, ADCY4, ADCY5, ADCY6, ADCY7, ADCY8, ADCY9).
  ADCY1 group activates 3',5'-Cyclic AMP.
  3',5'-Cyclic AMP activates PRKACG/PRKACB/PRKACA.
  PRKACG/PRKACB/PRKACA acts indirectly on VAMP2.
  ADRA1A/ADRA1B/ADRA1D activates GNAQ.
  GNAQ activates PLCB2 group (PLCB2, PLCB3, PLCB4, PLCB1).
  PLCB2 group activates Diacylglycerol and D-myo-Inositol 1,4,5-trisphosphate.
  Diacylglycerol activates PRKCA/PRKCB/PRKCG.
  D-myo-Inositol 1,4,5-trisphosphate activates ITPR1/ITPR2/ITPR3.
  Acetylcholine activates CHRM3.
  CHRM3 activates GNAQ.
  Calcium cation activates CALM2 group (CALM2, CALML6, CALM3, CALM1, CALML3, CALML5, CALML4, 105581752 [CALM]).
  Calcium cation acts indirectly on KCNN4, KCNMA1, BEST2 and AQP5.
  CALM2 group activates NOS1.
  NOS1 activates Nitric oxide.
  Nitric oxide activates GUCY1A2 group (GUCY1A2, GUCY1A1, GUCY1B1, 105587737 [GUCY1B]).
  GUCY1A2 group activates 3',5'-Cyclic GMP.
  3',5'-Cyclic GMP activates PRKG1/PRKG2.
  PRKG1/PRKG2 activates CD38/BST1.
  CD38/BST1 activates Cyclic ADP-ribose.
  Cyclic ADP-ribose activates RYR3.
  AQP5 changes state to AQP5.

[Genes]
  105583539: pancreatic alpha-amylase-like [K01176; EC 3.2.1.1]
  105590119: pancreatic alpha-amylase-like [K01176; EC 3.2.1.1]
  105590122: pancreatic alpha-amylase [K01176; EC 3.2.1.1]
  CD38 (105579036): ADP-ribosyl cyclase/cyclic ADP-ribose hydrolase 1 isoform X1 [K01242; EC 3.2.2.6, 2.4.99.20]
  FXYD2 (105582458): sodium/potassium-transporting ATPase subunit gamma isoform X1 [K01538]
  ATP1A2 (105589285): sodium/potassium-transporting ATPase subunit alpha-2 isoform X1 [K01539; EC 7.2.2.13]
  ATP1A4 (105589286): sodium/potassium-transporting ATPase subunit alpha-4 isoform X1 [K01539; EC 7.2.2.13]
  ATP1A1 (105596327): sodium/potassium-transporting ATPase subunit alpha-1 isoform X1 [K01539; EC 7.2.2.13]
  ATP1A3 (105598041): sodium/potassium-transporting ATPase subunit alpha-3 isoform X1 [K01539; EC 7.2.2.13]
  ATP1B2 (105582250): sodium/potassium-transporting ATPase subunit beta-2 [K01540]
  ATP1B3 (105586350): sodium/potassium-transporting ATPase subunit beta-3 isoform X1 [K01540]
  ATP1B4 (105598361): protein ATP1B4 isoform X1 [K01540]
  ATP1B1 (105600169): sodium/potassium-transporting ATPase subunit beta-1 [K01540]
  105581752: calmodulin [K02183]
  CALM2 (105590605): calmodulin [K02183]
  CALML6 (105594435): calmodulin-like protein 6 isoform X1 [K02183]
  CALM3 (105595186): calmodulin isoform X1 [K02183]
  CALM1 (105596563): calmodulin [K02183]
  CALML3 (105597438): calmodulin-like protein 3 [K02183]
  CALML5 (105597439): calmodulin-like protein 5 [K02183]
  CALML4 (105600970): LOW QUALITY PROTEIN: calmodulin-like protein 4 [K02183]
  PRKCA (105599331): protein kinase C alpha type isoform X1 [K02677; EC 2.7.11.13]
  CHRM3 (105574914): muscarinic acetylcholine receptor M3 [K04131]
  ADRA1A (105579179): alpha-1A adrenergic receptor isoform X1 [K04135]
  ADRA1B (105581580): alpha-1B adrenergic receptor [K04136]
  ADRA1D (105582123): alpha-1D adrenergic receptor [K04137]
  ADRB1 (105577918): beta-1 adrenergic receptor [K04141]
  ADRB2 (105589856): beta-2 adrenergic receptor [K04142]
  ADRB3 (105590787): beta-3 adrenergic receptor [K04143]
  PRKACG (105584148): cAMP-dependent protein kinase catalytic subunit gamma [K04345; EC 2.7.11.11]
  PRKACB (105593561): cAMP-dependent protein kinase catalytic subunit beta isoform X1 [K04345; EC 2.7.11.11]
  PRKACA (105601580): cAMP-dependent protein kinase catalytic subunit alpha [K04345; EC 2.7.11.11]
  105585318: guanine nucleotide-binding protein G(s) subunit alpha [K04632]
  105585319: guanine nucleotide-binding protein G(s) subunit alpha [K04632]
  GNAQ (105584209): guanine nucleotide-binding protein G(q) subunit alpha [K04634]
  KCNMA1 (105597466): calcium-activated potassium channel subunit alpha-1 [K04936]
  KCNN4 (105572265): intermediate conductance calcium-activated potassium channel protein 4 isoform X1 [K04945]
  ITPR1 (105585726): LOW QUALITY PROTEIN: inositol 1,4,5-trisphosphate receptor type 1 [K04958]
  ITPR2 (105601409): inositol 1,4,5-trisphosphate receptor type 2 isoform X1 [K04959]
  ITPR3 (105593244): LOW QUALITY PROTEIN: inositol 1,4,5-trisphosphate receptor type 3 [K04960]
  RYR3 (105600621): ryanodine receptor 3 isoform X1 [K04963]
  TRPV6 (105584632): transient receptor potential cation channel subfamily V member 6 isoform X1 [K04975]
  SLC9A1 (105594911): sodium/hydrogen exchanger 1 [K05742]
  ATP2B3 (105574405): plasma membrane calcium-transporting ATPase 3 isoform X1 [K05850; EC 7.2.2.10]
  ATP2B4 (105575889): plasma membrane calcium-transporting ATPase 4 isoform X1 [K05850; EC 7.2.2.10]
  ATP2B2 (105585782): plasma membrane calcium-transporting ATPase 2 isoform X1 [K05850; EC 7.2.2.10]
  ATP2B1 (105596823): plasma membrane calcium-transporting ATPase 1 isoform X1 [K05850; EC 7.2.2.10]
  105598747: LOW QUALITY PROTEIN: plasma membrane calcium-transporting ATPase 3-like [K05850; EC 7.2.2.10]
  PLCB2 (105574260): 1-phosphatidylinositol 4,5-bisphosphate phosphodiesterase beta-2 [K05858; EC 3.1.4.11]
  PLCB3 (105577494): 1-phosphatidylinositol 4,5-bisphosphate phosphodiesterase beta-3 isoform X1 [K05858; EC 3.1.4.11]
  PLCB4 (105582089): 1-phosphatidylinositol 4,5-bisphosphate phosphodiesterase beta-4 isoform X1 [K05858; EC 3.1.4.11]
  PLCB1 (105582092): 1-phosphatidylinositol 4,5-bisphosphate phosphodiesterase beta-1 [K05858; EC 3.1.4.11]
  PRKG1 (105587190): cGMP-dependent protein kinase 1 isoform X1 [K07376; EC 2.7.11.12]
  ADCY1 (105588320): adenylate cyclase type 1 [K08041; EC 4.6.1.1]
  ADCY2 (105585972): adenylate cyclase type 2 isoform X1 [K08042; EC 4.6.1.1]
  ADCY3 (105578529): adenylate cyclase type 3 isoform X1 [K08043; EC 4.6.1.1]
  ADCY4 (105600225): adenylate cyclase type 4 isoform X1 [K08044; EC 4.6.1.1]
  ADCY5 (105589787): adenylate cyclase type 5 isoform X1 [K08045; EC 4.6.1.1]
  ADCY6 (105580404): adenylate cyclase type 6 isoform X1 [K08046; EC 4.6.1.1]
  ADCY7 (105588901): adenylate cyclase type 7 isoform X1 [K08047; EC 4.6.1.1]
  ADCY8 (105588369): adenylate cyclase type 8 isoform X1 [K08048; EC 4.6.1.1]
  ADCY9 (105572097): adenylate cyclase type 9 isoform X1 [K08049; EC 4.6.1.1]
  AQP5 (105580365): aquaporin-5 [K09867]
  SLC12A2 (105599708): solute carrier family 12 (sodium/potassium/chloride transporter), member 2 [K10951]
  GUCY1A2 (105588741): guanylate cyclase soluble subunit alpha-2 isoform X1 [K12318; EC 4.6.1.2]
  GUCY1A1 (105597896): guanylate cyclase soluble subunit alpha-3 isoform X1 [K12318; EC 4.6.1.2]
  105587737: LOW QUALITY PROTEIN: guanylate cyclase soluble subunit beta-2-like [K12319; EC 4.6.1.2]
  GUCY1B1 (105597895): guanylate cyclase soluble subunit beta-1 isoform X1 [K12319; EC 4.6.1.2]
  LPO (105583307): lactoperoxidase [K12550; EC 1.11.1.7]
  NOS1 (105592744): LOW QUALITY PROTEIN: nitric oxide synthase, brain [K13240; EC 1.14.13.39]
  VAMP2 (105581946): vesicle-associated membrane protein 2 [K13504]
  SLC4A2 (105584740): anion exchange protein 2 isoform X1 [K13855]
  BEST2 (105601530): bestrophin-2 [K13879]
  CST3 (105581976): cystatin-C [K13899]
  CST5 (105581972): cystatin-D [K13901]
  MUC5AC (105577233): mucin-5 [K13908]
  MUC5B (105577607): mucin-5 [K13908]
  MUC7 (105596199): mucin-7 [K13909]
  105585160: salivary acidic proline-rich phosphoprotein 1/2 [K13910]
  105585157: basic salivary proline-rich protein 1/2 [K13911]
  105596189: histatin [K13913]
  HTN1 (105596245): histatin [K13913]
  LYZ (105581004): lysozyme C [K13915; EC 3.2.1.17]
  CAMP (105573643): cathelicidin antimicrobial peptide [K13916]
  BST1 (105579041): ADP-ribosyl cyclase/cyclic ADP-ribose hydrolase 2 isoform X1 [K18152; EC 3.2.2.6, 2.4.99.20]
  PRKG2 (105576820): cGMP-dependent protein kinase 2 isoform X1 [K19477; EC 2.7.11.12]
  PRKCB (105586076): protein kinase C beta type isoform X1 [K19662; EC 2.7.11.13]
  PRKCG (105595654): protein kinase C gamma type [K19663; EC 2.7.11.13]
